Organism: Rattus norvegicus (translated from human by orthology)
Evidence: text mining, prediction, high-throughput screens or automatic expansion of pathway diagrams; not curated as such by hand

Text-mined or predicted regulation:
A6HC66 regulates transcription of [this gene product] [HTRIdb, PAZAR, DoRothEA confidence D; PMID 19828020]
Gli2 represses transcription of [this gene product] [TFactS, DoRothEA confidence D; PMID 14691458]
Myc (Myc proto-oncogene protein) induces transcription of [this gene product] [ExTRI; PMID 20697349]
Sp1 (Transcription factor Sp1) induces transcription of [this gene product] [ARACNe-GTEx, ExTRI, IntAct, DoRothEA confidence D; PMID 19753117]
Transcription factors without a cited paper, each regulates transcription of [this gene product]: A0A8I5ZMQ8, Egr1, Ets1, Fos, Foxp1, Gata3, Mitf, Prdm14, Runx1, Spi1 [PAZAR, DoRothEA confidence D]; A0A8I6AMA1 [IntAct, DoRothEA confidence D]; A6K2T4 [ENCODE-proximal]; Elf3, Epas1, Klf5, Nfkb2, Sox9 [ReMap, DoRothEA confidence D]; Tfap2c [JASPAR, PAZAR, DoRothEA confidence C]

Target: Ccng2
Identifier: A6KK49